Organism: Micromonospora rifamycinica. Proteins placed by automatic annotation (unreviewed entries).

Other members. Genes: GA0070623_1893 (A0A109IME3)

Pathway: hopanoid biosynthesis (secondary metabolite biosynthesis) in Micromonospora rifamycinica.
